Organism: Mus musculus
Category: Metabolite Pathway / Metabolic
Propagated by homology from PW000035

## Reactions
1. Water + FAD => Flavin Mononucleotide + Adenosine monophosphate; catalyst: Ectonucleotide pyrophosphatase/phosphodiesterase family member 1; in Cell Membrane
2. Flavin Mononucleotide + Adenosine triphosphate => FAD + Pyrophosphate; EC 2.7.7.2; in Cytoplasm
3. Flavin Mononucleotide + Water => Riboflavin + Phosphate; in Cytoplasm
4. Riboflavin => Dimethylbenzimidazole; in Cytoplasm
5. Riboflavin + Adenosine triphosphate => Flavin Mononucleotide + Adenosine diphosphate; EC 2.7.1.26; in Cytoplasm
6. 2 Hydroquinone + Oxygen => 2 Water + 2 Quinone; EC 1.14.18.1; in Melanosome Membrane
7. Quinone + 6,7-Dimethyl-8-(1-D-ribityl)lumazine => 7-Hydroxy-6-methyl-8-ribityl lumazine + Hydroquinone; spontaneous; in Cytoplasm

## Linked pathways
Intestinal Microflora via Riboflavin; Intestinal Microflora via 6,7-Dimethyl-8-(1-D-ribityl)lumazine; Intestinal Microflora via Dimethylbenzimidazole

## Metabolites
6,7-Dimethyl-8-(1-D-ribityl)lumazine; 7-Hydroxy-6-methyl-8-ribityl lumazine; Adenosine diphosphate; Adenosine monophosphate; Adenosine triphosphate; Dimethylbenzimidazole; FAD; Flavin Mononucleotide; Hydroquinone; Oxygen; Phosphate; Pyrophosphate; Quinone; Riboflavin; Water

## Summary
Riboflavin (vitamin B2) is an important part of the enzyme cofactors FAD (flavin-adenine dinucleotide) and FMN (flavin mononucleotide). The name "riboflavin" actually comes from "ribose" and "flavin". Like the other B vitamins, riboflavin is needed for the breaking down and processing of ketone bodies, lipids, carbohydrates, and proteins. Riboflavin is found in many different foods, such as meats and vegetables.As the digestion process occurs, many different flavoproteins that come from food are broken down and riboflavin is reabsorbed. The reverse reaction is mediated by acid phosphatase 6. FMN can be turned into to FAD via FAD synthetase, while the reverse reaction is mediated by nucleotide pyrophosphatase. FAD and FMN are essential hydrogen carriers and are involved in over 100 redox reactions that take part in energy metabolism.

## References
PMID 3008090, PMID 15489334, PMID 3132713, PMID 19419305, PMID 25260930, PMID 3104326, PMID 16141072, PMID 21183079, PMID 9824304

Pathway: Riboflavin Metabolism (SMP0063663, PW064644)